# Protein homeostasis > ubiquitin-proteasome system > ubiquitin-fold protein conjugation > Cullin-based ubiquitylation complexes > CUL4-DDB1 E3 ubiquitin ligase complexes > substrate adaptor activities > substrate adaptor (ABD1)

Organism: Lactuca sativa
Source: MapMan bin assignment (PLAZA 5.0)

Genes assigned to this bin (3):
- Lsat_1_v5_gn_3_47500
- Lsat_1_v5_gn_4_70001
- Lsat_1_v5_gn_6_24080

Identifier: 19.2.2.8.3.4.2
Parent bin: Protein homeostasis > ubiquitin-proteasome system > ubiquitin-fold protein conjugation > Cullin-based ubiquitylation complexes > CUL4-DDB1 E3 ubiquitin ligase complexes > substrate adaptor activities
